Organism: Homo sapiens

Components:
DGKH (Diacylglycerol kinase eta, UniProt Q86XP1)
MAGIX (PDZ domain-containing protein MAGIX, UniProt Q9H6Y5)

hu.MAP: huMAP3_14522.1
Evidence: machine learning method evidence used in automatic assertion (ECO:0008004)

Complex: Predicted complex DGKH-MAGIX
Complex Portal accession: CPX-25208